Coenzyme A biosynthesis in Peteryoungia ipomoeae

Class: Cofactor biosynthesis. Proteins placed by automatic annotation (unreviewed entries).

Sub-pathway: CoA from (R)-pantothenate
Step 1 of 5: pantothenate kinase (EC 2.7.1.33). Genes: coaA (FAA97_12510, A0A4S8P433)
  (R)-pantothenate + ATP = (R)-4'-phosphopantothenate + ADP + H(+) [RHEA:16373]
Step 3 of 5: phosphopantothenoylcysteine decarboxylase (EC 4.1.1.36); phosphopantothenate--cysteine ligase (CTP) (EC 6.3.2.5). Genes: coaBC (FAA97_08260, A0A4S8P1P5)
  N-[(R)-4-phosphopantothenoyl]-L-cysteine + H(+) = (R)-4'-phosphopantetheine + CO2 [RHEA:16793]
  (R)-4'-phosphopantothenate + L-cysteine + CTP = N-[(R)-4-phosphopantothenoyl]-L-cysteine + CMP + diphosphate + H(+) [RHEA:19397]
Step 4 of 5: pantetheine-phosphate adenylyltransferase (EC 2.7.7.3). Genes: coaD (FAA97_02990, A0A4V4HN89)
  (R)-4'-phosphopantetheine + ATP + H(+) = 3'-dephospho-CoA + diphosphate [RHEA:19801]
Step 5 of 5: dephospho-CoA kinase (EC 2.7.1.24). Genes: coaE (FAA97_12675, A0A4S8NZ09)
  3'-dephospho-CoA + ATP = ADP + CoA + H(+) [RHEA:18245]
